Fatty acid beta-oxidation in Streptomyces broussonetiae

Class: Lipid metabolism. Proteins placed by automatic annotation (unreviewed entries).

Member: 3-hydroxyacyl-CoA dehydrogenase (EC 1.1.1.35). Genes: GQF42_32605 (A0A6I6N2K6), GQF42_37475 (A0A6I6NJ02)
  a (3S)-3-hydroxyacyl-CoA + NAD(+) = a 3-oxoacyl-CoA + NADH + H(+) [RHEA:22432]
